Organism: Actinopolyspora saharensis. Proteins placed by automatic annotation (unreviewed entries).

Sub-pathway: L-histidine from 5-phospho-alpha-D-ribose 1-diphosphate
Step 1 of 9: ATP phosphoribosyltransferase (EC 2.4.2.17). Genes: hisG (SAMN04489718_3287, A0A1H1FWX6)
  1-(5-phospho-beta-D-ribosyl)-ATP + diphosphate = 5-phospho-alpha-D-ribose 1-diphosphate + ATP [RHEA:18473]
Step 2 of 9: phosphoribosyl-ATP diphosphatase (EC 3.6.1.31). Genes: hisE (SAMN04489718_0375, A0A1H0YDI5)
  1-(5-phospho-beta-D-ribosyl)-ATP + H2O = 1-(5-phospho-beta-D-ribosyl)-5'-AMP + diphosphate + H(+) [RHEA:22828]
Step 3 of 9: phosphoribosyl-AMP cyclohydrolase (EC 3.5.4.19); phosphoribosyl-ATP diphosphatase (EC 3.6.1.31). Genes: hisI (SAMN04489718_1666, A0A1H1AQ67)
  1-(5-phospho-beta-D-ribosyl)-5'-AMP + H2O = 1-(5-phospho-beta-D-ribosyl)-5-[(5-phospho-beta-D-ribosylamino)methylideneamino]imidazole-4-carboxamide [RHEA:20049]
  1-(5-phospho-beta-D-ribosyl)-ATP + H2O = 1-(5-phospho-beta-D-ribosyl)-5'-AMP + diphosphate + H(+) [RHEA:22828]
Step 4 of 9: 1-(5-phosphoribosyl)-5-[(5-phosphoribosylamino)methylideneamino]imidazole-4-carboxamide isomerase (EC 5.3.1.16). Genes: hisA (SAMN04489718_1668, A0A1H1AP24)
  1-(5-phospho-beta-D-ribosyl)-5-[(5-phospho-beta-D-ribosylamino)methylideneamino]imidazole-4-carboxamide = 5-[(5-phospho-1-deoxy-D-ribulos-1-ylimino)methylamino]-1-(5-phospho-beta-D-ribosyl)imidazole-4-carboxamide [RHEA:15469]
Step 5 of 9: imidazole glycerol-phosphate synthase (EC 4.3.2.10). Genes: hisF (SAMN04489718_1667, A0A1H1ANZ4)
  5-[(5-phospho-1-deoxy-D-ribulos-1-ylimino)methylamino]-1-(5-phospho-beta-D-ribosyl)imidazole-4-carboxamide + L-glutamine = D-erythro-1-(imidazol-4-yl)glycerol 3-phosphate + 5-amino-1-(5-phospho-beta-D-ribosyl)imidazole-4-carboxamide + L-glutamate + H(+) [RHEA:24793]
Step 5 of 9: imidazole glycerol-phosphate synthase (EC 4.3.2.10); glutaminase (EC 3.5.1.2). Genes: hisH (SAMN04489718_1670, A0A1H1APA4)
  5-[(5-phospho-1-deoxy-D-ribulos-1-ylimino)methylamino]-1-(5-phospho-beta-D-ribosyl)imidazole-4-carboxamide + L-glutamine = D-erythro-1-(imidazol-4-yl)glycerol 3-phosphate + 5-amino-1-(5-phospho-beta-D-ribosyl)imidazole-4-carboxamide + L-glutamate + H(+) [RHEA:24793]
  L-glutamine + H2O = L-glutamate + NH4(+) [RHEA:15889]
Step 6 of 9: imidazoleglycerol-phosphate dehydratase (EC 4.2.1.19). Genes: hisB (SAMN04489718_1678, A0A1H1APV0)
  D-erythro-1-(imidazol-4-yl)glycerol 3-phosphate = 3-(imidazol-4-yl)-2-oxopropyl phosphate + H2O [RHEA:11040]
Step 7 of 9: histidinol-phosphate transaminase (EC 2.6.1.9). Genes: hisC (SAMN04489718_1679, A0A1H1APQ8)
  L-histidinol phosphate + 2-oxoglutarate = 3-(imidazol-4-yl)-2-oxopropyl phosphate + L-glutamate [RHEA:23744]
Step 9 of 9: histidinol dehydrogenase (EC 1.1.1.23). Genes: hisD (SAMN04489718_1680, A0A1H1APP2)
  L-histidinol + 2 NAD(+) + H2O = L-histidine + 2 NADH + 3 H(+) [RHEA:20641]

Not placed at a step:
Other members. Genes: SAMN04489718_3987 (A0A1H1GYP0)

Pathway: L-histidine biosynthesis (amino-acid biosynthesis) in Actinopolyspora saharensis.
